Thiamine metabolism - Leptotrichia rugosa
KEGG pathway lrug00730
Organism: Leptotrichia rugosa (Prokaryotes > Bacteria > Fusobacteriota > Leptotrichia)
The steps and any description are KEGG's general ones. This genome's genes are matched to them by orthology.
Only part of this genome's gene assignments is listed here.
Class: Metabolism > Metabolism of cofactors and vitamins

[Reactions]
- Adenylyl-[sulfur-carrier protein] => Thiocarboxy-[sulfur-carrier protein]. [Enzyme]-S-sulfanylcysteine + Adenylyl-[sulfur-carrier protein] + Reduced acceptor <=> AMP + Thiocarboxy-[sulfur-carrier protein] + [Enzyme]-cysteine + Acceptor (R07461, EC 2.8.1.4). Catalysed by tRNA uracil 4-sulfurtransferase: thiI (AB8B22_03255).
- Thiamin monophosphate => Thiamine. Thiamin monophosphate + H2O <=> Thiamine + Orthophosphate (R02135, EC 3.1.3.100). Catalysed by ribosome biogenesis GTPase / thiamine phosphate phosphatase: rsgA (AB8B22_08995).
- Thiamin diphosphate => Thiamin monophosphate. Thiamin diphosphate + H2O <=> Thiamin monophosphate + Orthophosphate (R00615, EC 3.6.1.-). Catalysed by ribosome biogenesis GTPase / thiamine phosphate phosphatase: rsgA.
- Thiamin diphosphate => Thiamin triphosphate. Thiamin diphosphate + ADP <=> Thiamin triphosphate + AMP (R11319, EC 2.7.4.3). Catalysed by adenylate kinase: AB8B22_00570.
